MapMan bin: DNA damage response > homologous recombination repair (HR) > Smc5-Smc6 complex > NSE5-NSE6 subcomplex
Species: Olea europaea
Database: MapMan bin assignment (PLAZA 5.0)
Identifier: 14.3.6.3
Parent bin: DNA damage response > homologous recombination repair (HR) > Smc5-Smc6 complex
Child terms with annotated genes: DNA damage response > homologous recombination repair (HR) > Smc5-Smc6 complex > NSE5-NSE6 subcomplex > component NSE5 (1); DNA damage response > homologous recombination repair (HR) > Smc5-Smc6 complex > NSE5-NSE6 subcomplex > component NSE6/SNI1 (1)

DNA damage response > homologous recombination repair (HR) > Smc5-Smc6 complex > NSE5-NSE6 subcomplex > component NSE5 (1):
Oeu007313.2

DNA damage response > homologous recombination repair (HR) > Smc5-Smc6 complex > NSE5-NSE6 subcomplex > component NSE6/SNI1 (1):
- Oeu045072.2
